Organism: Arabidopsis thaliana
Source: MapMan bin assignment (MapMan store resource 532)

Genes assigned to this bin (9):
- TBL30 (trichome birefringence-like protein (DUF828))
- TBL3 (trichome birefringence-like protein (DUF828))
- TBL28 (TRICHOME BIREFRINGENCE-LIKE 28)
- TBL34 (TRICHOME BIREFRINGENCE-LIKE 34)
- TBL33 (TRICHOME BIREFRINGENCE-LIKE 33)
- TBL35 (TRICHOME BIREFRINGENCE-LIKE 35)
- TBL32 (TRICHOME BIREFRINGENCE-LIKE 32)
- TBL31 (trichome birefringence-like protein (DUF828))
- ESK1 (trichome birefringence-like protein (DUF828))

MapMan bin: Cell wall organisation > hemicellulose > xylan > modification and degradation > xylan O-acetyltransferase (XOAT)
Identifier: 21.2.2.2.2
Parent bin: Cell wall organisation > hemicellulose > xylan > modification and degradation
